Cellular respiration > oxidative phosphorylation > cytochrome c oxidase complex
Cyanidioschyzon merolae, MapMan bin assignment (Mercator4 X4, Ensembl Plants 39)

Identifier: 2.4.5
Parent bin: Cellular respiration > oxidative phosphorylation
Child terms with annotated genes: Cellular respiration > oxidative phosphorylation > cytochrome c oxidase complex > components (6); Cellular respiration > oxidative phosphorylation > cytochrome c oxidase complex > assembly (7)

Cellular respiration > oxidative phosphorylation > cytochrome c oxidase complex > components (6):
cox1, cox2, cox3, CYME_CMJ036C, CYME_CML098C, CYME_CMR404C

Cellular respiration > oxidative phosphorylation > cytochrome c oxidase complex > assembly (7):
- CYME_CMC118C (similar to mitochondrial inner membrane protein OXA1)
- CYME_CMG064C (cytochrome c oxidase assembly protein)
- CYME_CMH063C (similar to Surfeit 1, a protein involved in cytochrome c oxidase assembly)
- CYME_CMN204C (hypothetical protein)
- CYME_CMO244C (inner mitochondrial membrane protein Sco1p)
- CYME_CMQ318C (hypothetical protein)
- CYME_CMS431C (cytochrome c oxidase assembly protein)
